Thiothrix unzii A1

Carbohydrate-active enzymes of this genome, by CAZy family (locus or protein name [GenBank protein]).
Taxonomy ID: 111769
Lineage: cellular organisms; Bacteria; Pseudomonadati; Pseudomonadota; Gammaproteobacteria; Thiotrichales; Thiotrichaceae; Thiothrix
Glycoside Hydrolases (GH) in 27 proteins; GlycosylTransferases (GT) in 45 proteins; Polysaccharide Lyases (PL) in 1 proteins; Carbohydrate Esterases (CE) in 1 proteins; Carbohydrate-Binding Modules (CBM) in 8 proteins

GH2
  J9260_02250 [QTR53933.1]
GH3
  J9260_09670 (NagZ) [QTR52023.1]
GH5
  J9260_06545 [QTR54744.1]
  J9260_09070 [QTR51912.1]
GH18
  J9260_12000 [QTR52448.1]
GH23
  J9260_05005 [QTR54456.1]
  J9260_12065 [QTR52461.1]
  J9260_14385 [QTR52877.1]
  J9260_01615 [QTR53815.1]
  J9260_06105 [QTR54659.1]
GH23+CBM50
  J9260_00420 [QTR53591.1]
  J9260_12940 [QTR52613.1]
GH57
  J9260_16665 [QTR53314.1]
GH77
  J9260_16670 (MalQ) [QTR53315.1]
GH102
  J9260_17280 [QTR53431.1]
  J9260_17285 [QTR53432.1]
GH103
  J9260_04700 [QTR54399.1]
  J9260_03035 [QTR54083.1]
  J9260_00140 (MltB) [QTR53540.1]
  J9260_04790 (MltB) (fragment) [QTR54416.1]
GH166
  J9260_03315 [QTR54138.1]
GH171
  J9260_01930 [QTR53875.1]
GH186
  J9260_17470 [QTR53464.1]
GHnc
  J9260_01985 [QTR53884.1]
  J9260_07985 (MltG) [QTR55008.1]
GT1
  J9260_12595 (fragment) [QTR52551.1]
  J9260_12600 (fragment) [QTR52552.1]
GT2
  J9260_17570 [QTR53484.1]
  J9260_13195 [QTR52654.1]
  J9260_17600 [QTR53489.1]
  J9260_17605 [QTR53490.1]
  J9260_12625 [QTR52556.1]
  J9260_11570 [QTR52366.1]
  J9260_17560 [QTR53482.1]
  J9260_13210 [QTR52657.1]
  J9260_17460 (MdoH) [QTR53462.1]
  J9260_12620 [QTR55322.1]
  J9260_02255 [QTR55230.1]
  J9260_13190 [QTR52653.1]
GT4
  J9260_08205 [QTR55050.1]
  J9260_04080 [QTR54280.1]
  J9260_12910 [QTR52607.1]
  J9260_04120 [QTR54287.1]
  J9260_03330 (PelF) [QTR54141.1]
  J9260_17565 [QTR53483.1]
  J9260_12905 [QTR52606.1]
  J9260_12865 [QTR52599.1]
  J9260_17515 [QTR53473.1]
  J9260_11605 [QTR52373.1]
  J9260_11575 [QTR52367.1]
  J9260_11600 [QTR52372.1]
GT4+GT4
  J9260_12840 [QTR52594.1]
GT5
  J9260_16695 (GlgA) [QTR53319.1]
GT9
  J9260_11595 [QTR52371.1]
  J9260_11565 (WaaC) [QTR52365.1]
  J9260_11615 [QTR52375.1]
  J9260_01630 (WaaF) [QTR53818.1]
  J9260_11580 (RfaQ) [QTR52368.1]
GT19
  J9260_09445 (LpxB) [QTR51979.1]
GT28
  J9260_02465 (MurG) [QTR53972.1]
GT30
  J9260_11560 (WaaA) [QTR52364.1]
GT35
  J9260_16700 [QTR53320.1]
GT51
  J9260_07445 (MrcB) [QTR54904.1]
  J9260_16495 (PbpC) [QTR53280.1]
  J9260_11905 [QTR52429.1]
  J9260_03640 (MtgA) [QTR54201.1]
GT56
  J9260_17555 [QTR53481.1]
GT84+GH189+GH94
  J9260_07010 [QTR54832.1]
GT119
  J9260_00135 (RodA) [QTR53539.1]
  J9260_02460 (FtsW) [QTR53971.1]
PL14
  J9260_14575 [QTR52914.1]
CE11
  J9260_02495 [QTR53977.1]
CBM2+CBM2+CBM2
  J9260_09900 [QTR52068.1]
CBM13
  J9260_05380 [QTR54524.1]
CBM14
  J9260_14440 [QTR52888.1]
CBM50
  J9260_17025 [QTR53381.1]
  J9260_13445 [QTR52702.1]
  J9260_11075 (LysM) [QTR52280.1]